Chondroitin sulfate biosynthesis in Nippostrongylus brasiliensis

Class: Glycan metabolism. Proteins placed by automatic annotation (unreviewed entries).

Member: protein xylosyltransferase (EC 2.4.2.26). Genes: NBR_LOCUS1224 (A0A0N4XFC1)
  L-seryl-[protein] + UDP-alpha-D-xylose = 3-O-(beta-D-xylosyl)-L-seryl-[protein] + UDP + H(+) [RHEA:50192]
